Pathway: Biosynthesis of various plant secondary metabolites - Granulicella sp. WH15
KEGG pathway grw00999
Organism: Granulicella sp. WH15 (Prokaryotes > Bacteria > Acidobacteriota > Granulicella)
Genes are placed on KEGG's reference pathway by orthology. The organism may not use every step.
Class: Metabolism > Biosynthesis of other secondary metabolites

Reactions
  L-Methionine => S-Adenosyl-L-methionine. Orthophosphate + Diphosphate + S-Adenosyl-L-methionine <=> ATP + L-Methionine + H2O (R00177, EC 2.5.1.6). Catalysed by S-adenosylmethionine synthetase: FTO74_12825.
  cis-beta-D-Glucosyl-2-hydroxycinnamate => cis-2-Hydroxycinnamate. cis-beta-D-Glucosyl-2-hydroxycinnamate + H2O <=> cis-2-Hydroxycinnamate + D-Glucose (R04998, EC 3.2.1.21). Catalysed by beta-glucosidase: FTO74_05635, FTO74_05640, FTO74_10545, FTO74_13060, FTO74_17520; beta-glucosidase: FTO74_02190.
  3-Dehydroshikimate => 3,5-Dehydroshikimate. 3-Dehydroshikimate + NADP+ <=> 3,5-Dehydroshikimate + NADPH + H+ (R12885, EC 1.1.1.25). Catalysed by 3-dehydroquinate dehydratase / shikimate dehydrogenase: aroE (FTO74_15145).
